# Arginine biosynthesis - Rhizobium johnstonii
KEGG pathway rle00220
Organism: Rhizobium johnstonii (Prokaryotes > Bacteria > Alphaproteobacteria > Rhizobium)
The steps and any description are KEGG's general ones. This genome's genes are matched to them by orthology.
Class: Metabolism > Amino acid metabolism

Ornithine biosynthesis, glutamate => ornithine (module M00028, complete in this genome):
1. L-Glutamate => N-Acetyl-L-glutamate. Acetyl-CoA + L-Glutamate <=> CoA + N-Acetyl-L-glutamate (R00259, EC 2.3.1.1). Catalysed by glutamate N-acetyltransferase / amino-acid N-acetyltransferase: argJ (RL4296).
2. N-Acetyl-L-glutamate => N-Acetyl-L-glutamate 5-phosphate. ATP + N-Acetyl-L-glutamate <=> ADP + N-Acetyl-L-glutamate 5-phosphate (R02649, EC 2.7.2.8). Catalysed by acetylglutamate kinase: argB (RL0445).
3. N-Acetyl-L-glutamate 5-phosphate => N-Acetyl-L-glutamate 5-semialdehyde. N-Acetyl-L-glutamate 5-semialdehyde + Orthophosphate + NADP+ <=> N-Acetyl-L-glutamate 5-phosphate + NADPH + H+ (R03443, EC 1.2.1.38). Catalysed by N-acetyl-gamma-glutamyl-phosphate reductase: argC (RL1668).
4. N-Acetyl-L-glutamate 5-semialdehyde => N-Acetylornithine. N-Acetylornithine + 2-Oxoglutarate <=> N-Acetyl-L-glutamate 5-semialdehyde + L-Glutamate (R02283, EC 2.6.1.11). Catalysed by acetylornithine/N-succinyldiaminopimelate aminotransferase: gabT2 (RL0549).
5. N-Acetylornithine => L-Ornithine. N-Acetylornithine + H2O <=> Acetate + L-Ornithine (R00669, EC 3.5.1.16). Catalysed by acetylornithine deacetylase: pRL120633. Alternatively: N-Acetylornithine + L-Glutamate <=> L-Ornithine + N-Acetyl-L-glutamate (R02282, EC 2.3.1.35). Catalysed by glutamate N-acetyltransferase / amino-acid N-acetyltransferase: argJ.

Arginine biosynthesis, ornithine => arginine (module M00844, complete in this genome):
1. Carbamoyl phosphate + L-Ornithine => L-Citrulline. Carbamoyl phosphate + L-Ornithine <=> Orthophosphate + L-Citrulline (R01398, EC 2.1.3.3). Catalysed by ornithine carbamoyltransferase: argF (RL0550).
2. L-Citrulline + L-Aspartate => N-(L-Arginino)succinate. ATP + L-Citrulline + L-Aspartate <=> AMP + Diphosphate + N-(L-Arginino)succinate (R01954, EC 6.3.4.5). Catalysed by argininosuccinate synthase: argG (RL2987), argG (RL4515).
3. N-(L-Arginino)succinate => L-Arginine + Fumarate. N-(L-Arginino)succinate <=> Fumarate + L-Arginine (R01086, EC 4.3.2.1). Catalysed by argininosuccinate lyase: argH (RL4323).

Ornithine-ammonia cycle (module M00978, partly present):
1. Ammonia => L-Glutamine. ATP + L-Glutamate + Ammonia <=> ADP + Orthophosphate + L-Glutamine (R00253, EC 6.3.1.2). Catalysed by glutamine synthetase: RL1466, glnA (RL2392), glnII (RL3549), RL3346, RL0755, glnT (pRL110554).
2. L-Glutamine => Carbamoyl phosphate. 2 ATP + L-Glutamine + HCO3- + H2O <=> 2 ADP + Orthophosphate + L-Glutamate + Carbamoyl phosphate (R00575, EC 6.3.5.5). Catalysed by carbamoyl-phosphate synthase large subunit: carB (RL3419); carbamoyl-phosphate synthase small subunit: carA (RL3411).
3. Carbamoyl phosphate => L-Citrulline. Reaction R01398 (argF), as in step 1 of module M00844.
4. L-Citrulline => N-(L-Arginino)succinate. Reaction R01954 (argG), as in step 2 of module M00844.
5. N-(L-Arginino)succinate => L-Arginine. Reaction R01086 (argH), as in step 3 of module M00844.
6. L-Arginine => CO2 + Ammonia. Reaction R13308. No gene is listed for this step.

Further reactions:
- N-Acetyl-L-citrulline => L-Citrulline. N-Acetyl-L-citrulline + H2O <=> Acetate + L-Citrulline (R09107, EC 3.5.1.16). Catalysed by acetylornithine deacetylase: pRL120633.
- L-Arginine => L-Ornithine + Urea. L-Arginine + H2O <=> L-Ornithine + Urea (R00551, EC 3.5.3.1). Catalysed by arginase: arcA (RL4384).
- L-Glutamate <=> Ammonia. L-Glutamate + NAD+ + H2O <=> 2-Oxoglutarate + Ammonia + NADH + H+ (R00243, EC 1.4.1.2, 1.4.1.3). Catalysed by glutamate dehydrogenase (NAD(P)+): pRL100054; glutamate dehydrogenase: gdhB (RL4720).
- L-Glutamate <=> Ammonia. L-Glutamate + NADP+ + H2O <=> 2-Oxoglutarate + Ammonia + NADPH + H+ (R00248, EC 1.4.1.3). Catalysed by glutamate dehydrogenase (NAD(P)+): pRL100054.
- L-Glutamine => Ammonia. L-Glutamine + H2O <=> L-Glutamate + Ammonia (R00256, EC 3.5.1.2, 6.3.5.5). Catalysed by glutaminase: glsA (RL2623); carbamoyl-phosphate synthase large subunit: carB; carbamoyl-phosphate synthase small subunit: carA; phosphoribosylformylglycinamidine synthase subunit PurQ / glutaminase: purQ (RL2608).
- Urea <=> Urea-1-carboxylate. ATP + Urea + HCO3- <=> ADP + Orthophosphate + Urea-1-carboxylate (R00774, EC 6.3.4.6). Catalysed by urea/guanidine carboxylase: pRL90293.
- Urea-1-carboxylate => CO2. Urea-1-carboxylate + H2O <=> 2 CO2 + 2 Ammonia (R00005, EC 3.5.1.54). Catalysed by allophanate hydrolase: pRL100433, RL2460, pRL90294.
- Urea => Ammonia + HCO3-. Urea + 2 H2O <=> HCO3- + 2 Ammonia (R13420, EC 3.5.1.5). Catalysed by urease subunit alpha: ureC (RL3731); urease subunit beta: ureB (RL3734); urease subunit gamma: ureA (RL3735).
- 2-Oxoglutarate => L-Glutamate. L-Aspartate + 2-Oxoglutarate <=> Oxaloacetate + L-Glutamate (R00355, EC 2.6.1.1). Catalysed by aspartate aminotransferase: aatA (RL3443), aatA2 (pRL100431), aatA3 (pRL120409).

Modules complete in this genome:
- Ornithine biosynthesis, glutamate => ornithine (M00028)
- Arginine biosynthesis, ornithine => arginine (M00844)
